Entner-Doudoroff pathway in Orrella dioscoreae

Genome GCF_900089455.2 (Betaproteobacteria); 1 of 1 orthologous groups present.

- Eda, 2-keto-3-deoxy-6-phosphogluconate aldolase (COG0800; EC 4.1.2.14): ODI_RS05645 (WP_067750431.1, 214 aa), ODI_RS11625 (WP_067749245.1, 211 aa)
  2-dehydro-3-deoxy-6-phospho-D-gluconate = D-glyceraldehyde 3-phosphate + pyruvate
